One subsystem of AGORA2 Bifidobacterium longum ERR2230158, a genome-scale metabolic model of Bifidobacterium longum ERR2230158, version 2.01: 18 reactions.

- chorismate → 4-hydroxybenzoate + Pyruvate in the cytosol. Chorismate pyruvate lyase (EC 4.1.3.40), no gene assigned. MetaNetX MNXR1161.
- 4-hydroxybenzoate + all-trans-Octaprenyl diphosphate → 3-Octaprenyl-4-hydroxybenzoate + Diphosphate in the cytosol. Hydroxybenzoate octaprenyltransferase (EC 2.5.1.39), no gene assigned. MetaNetX MNXR55621.
- 3-Octaprenyl-4-hydroxybenzoate + proton → 2-Octaprenylphenol + Carbon dioxide in the cytosol. Octaprenyl-hydroxybenzoate decarboxylase (EC 4.1.1.-), no gene assigned. MetaNetX MNXR3978.
- 2-Octaprenylphenol + 2 ATP + 3 Water + Nicotinamide adenine dinucleotide → 2-Octaprenyl-6-hydroxyphenol + 2 ADP + 3 proton + Nicotinamide adenine dinucleotide - reduced + 2 hydrogenphosphate in the cytosol. 2-Octaprenylphenol hydroxylase (anaerobic), no gene assigned. MetaNetX MNXR3981.
- 2-Octaprenyl-6-hydroxyphenol + S-Adenosyl-L-methionine → 2-Octaprenyl-6-methoxyphenol + S-Adenosyl-L-homocysteine + proton in the cytosol. 2-octaprenyl-6-hydroxyphenol methylase (EC 2.1.1.222, 2.1.1.64), no gene assigned. MetaNetX MNXR3953.
- 2-Octaprenyl-6-methoxyphenol + 2 ATP + 3 Water + Nicotinamide adenine dinucleotide → 2-Octaprenyl-6-methoxy-1,4-benzoquinol + 2 ADP + 3 proton + Nicotinamide adenine dinucleotide - reduced + 2 hydrogenphosphate in the cytosol. 2-octaprenyl-6-methoxyphenol hydroxylase (anaerobic) (EC 1.14.13.-), no gene assigned.
- 2-Octaprenyl-6-methoxy-1,4-benzoquinol + S-Adenosyl-L-methionine → 2-Octaprenyl-3-methyl-6-methoxy- 1,4-benzoquinol + S-Adenosyl-L-homocysteine + proton in the cytosol. 2-Octaprenyl-6-methoxy-benzoquinol methylase (EC 2.1.1.201), no gene assigned. MetaNetX MNXR69584.
- 2-Octaprenyl-3-methyl-6-methoxy- 1,4-benzoquinol + 2 ATP + 3 Water + Nicotinamide adenine dinucleotide → 2-Octaprenyl-3-methyl-5-hydroxy-6-methoxy-1,4-benzoquinol + 2 ADP + 3 proton + Nicotinamide adenine dinucleotide - reduced + 2 hydrogenphosphate in the cytosol. 2-Octaprenyl-3-methyl-6-methoxy-1,4-benzoquinol hydroxylase (anaerobic) (EC 1.14.13.-), no gene assigned. MetaNetX MNXR69587.
- 2-Octaprenyl-3-methyl-5-hydroxy-6-methoxy-1,4-benzoquinol + S-Adenosyl-L-methionine → S-Adenosyl-L-homocysteine + proton + Ubiquinol-8 in the cytosol. 3-Dimethylubiquinonol 3-methyltransferase (EC 2.1.1.64), no gene assigned. MetaNetX MNXR1632.
- S-Adenosyl-L-homocysteine + proton + Menaquinone 7 → 2-Demethylmenaquinone 7 + S-Adenosyl-L-methionine in the cytosol. S-adenosylmethione:2-demthylmenaquinone methyltransferase (menaquinone 7), reversed (EC 2.1.1.163), no gene assigned. MetaNetX MNXR81103.
- 2-Demethylmenaquinone 7 + Carbon dioxide + Nicotinamide adenine dinucleotide - reduced + Diphosphate → 1,4-Dihydroxy-2-naphthoate + all-trans-Heptaprenyl diphosphate + Nicotinamide adenine dinucleotide in the cytosol. 1,4-dihydroxy-2-naphthoate polyprenyltransferase (EC 2.5.1.74), no gene assigned. MetaNetX MNXR79883.
- 1,4-Dihydroxy-2-naphthoate + proton + all-trans-Octaprenyl diphosphate → 2-Demethylmenaquinol 8 + Carbon dioxide + Diphosphate in the cytosol. 1,4-dihydroxy-2-naphthoate octaprenyltransferase (EC 2.5.1.74), no gene assigned. MetaNetX MNXR55224.
- 2-Demethylmenaquinol 8 + S-Adenosyl-L-methionine → S-Adenosyl-L-homocysteine + proton + Menaquinol 8 in the cytosol. S-adenosylmethione:2-demthylmenaquinole methyltransferase (menaquinone 8) (EC 2.1.1.163), no gene assigned. MetaNetX MNXR710.
- 2-Oxoglutarate + proton + Isochorismate ⇌ 2-Succinyl-6-hydroxy-2,4-cyclohexadiene-1-carboxylate + Carbon dioxide + Pyruvate in the cytosol. 2 succinyl 6 hydroxy 2 4 cyclohexadiene 1 carboxylate synthase (EC 4.2.99.20, 2.2.1.9), no gene assigned. MetaNetX MNXR27537.
- 2-Succinyl-6-hydroxy-2,4-cyclohexadiene-1-carboxylate → Water + o-Succinylbenzoate in the cytosol. O-succinylbenzoate-CoA synthase (EC 4.2.1.-), no gene assigned. MetaNetX MNXR4945.
- ATP + Coenzyme A + o-Succinylbenzoate → AMP + Diphosphate + O-Succinylbenzoyl-CoA in the cytosol. o-succinylbenzoate-CoA ligase (EC 6.2.1.26), no gene assigned. MetaNetX MNXR4944.
- O-Succinylbenzoyl-CoA → Coenzyme A + 1,4-Dihydroxy-2-naphthoate in the cytosol. naphthoate synthase (EC 4.1.3.36), no gene assigned. MetaNetX MNXR3857.
- chorismate ⇌ Isochorismate in the cytosol. isochorismate synthase (EC 5.4.99.6), no gene assigned. MetaNetX MNXR3070.

Subsystem: Ubiquinone and other terpenoid-quinone biosynthesis